A KEGG organism pathway
Organism: Campylobacter californiensis (Prokaryotes > Bacteria > Campylobacterota > Campylobacter)
The steps and any description are KEGG's general ones. This genome's genes are matched to them by orthology.

Reactions
Hydrogen selenide => Selenophosphoric acid. ATP + Hydrogen selenide + H2O <=> AMP + Selenophosphoric acid + Orthophosphate (R03595, EC 2.7.9.3). Catalysed by selenide, water dikinase: selD (CCAL_1544).
L-Seryl-tRNA(Sec) + Selenophosphoric acid => L-Selenocysteinyl-tRNA(Sec). L-Seryl-tRNA(Sec) + Selenophosphoric acid <=> L-Selenocysteinyl-tRNA(Sec) + Orthophosphate (R08219, EC 2.9.1.1). Catalysed by L-seryl-tRNA(Ser) seleniumtransferase: selA (CCAL_1613).
Selenate => Adenylyl selenate. ATP + Selenate <=> Diphosphate + Adenylyl selenate (R04929, EC 2.7.7.4). Catalysed by sulfate adenylyltransferase: sat (CCAL_1262).
L-Selenocystathionine => Selenohomocysteine. L-Selenocystathionine + H2O <=> Selenohomocysteine + Ammonia + Pyruvate (R04941, EC 4.4.1.13). Catalysed by cysteine-S-conjugate beta-lyase: metC (CCAL_0144); cysteine-S-conjugate beta-lyase: CCAL_1733.
Selenohomocysteine => L-Selenomethionine. Selenohomocysteine + 5-Methyltetrahydropteroyltri-L-glutamate <=> L-Selenomethionine + Tetrahydropteroyltri-L-glutamate (R09365, EC 2.1.1.14). Catalysed by 5-methyltetrahydropteroyltriglutamate--homocysteine methyltransferase: metE (CCAL_0049).
L-Selenomethionine => Selenomethionyl-tRNA(Met). ATP + L-Selenomethionine + tRNA(Met) <=> AMP + Diphosphate + Selenomethionyl-tRNA(Met) (R04773, EC 6.1.1.10). Catalysed by methionyl-tRNA synthetase: metS (CCAL_0526).
Selenite => Hydrogen selenide. Hydrogen selenide + 3 NADP+ + 3 H2O <=> Selenite + 3 NADPH + 5 H+ (R03596, EC 1.8.1.9). Catalysed by thioredoxin reductase (NADPH): trxB (CCAL_0172), CCAL_0974.
Methylselenic acid => Methaneselenol. 2 NADPH + 2 H+ + Methylselenic acid <=> 2 NADP+ + 2 H2O + Methaneselenol (R09372, EC 1.8.1.9). Catalysed by thioredoxin reductase (NADPH): trxB, CCAL_0974.

The pathway described above: Selenocompound metabolism - Campylobacter californiensis
KEGG pathway ccaq00450
Class: Metabolism > Metabolism of other amino acids
